Organism: Paenibacillus ginsengarvi. Proteins placed by automatic annotation (unreviewed entries).

Sub-pathway: propanoate from L-threonine
Step 1 of 4: threonine ammonia-lyase (EC 4.3.1.19). Genes: ilvA (D7M11_14135, A0A3B0CJI3)
  L-threonine = 2-oxobutanoate + NH4(+) [RHEA:22108]

Pathway: L-threonine degradation via propanoate pathway (amino-acid degradation) in Paenibacillus ginsengarvi.
